Agmatine biosynthesis in Cystobacter fuscus DSM 2262

Class: Amine and polyamine biosynthesis. Proteins placed by automatic annotation (unreviewed entries).

Sub-pathway: agmatine from L-arginine
Step 1 of 1: arginine decarboxylase (EC 4.1.1.19). Genes: speA (D187_005767, S9PJW3)
  L-arginine + H(+) = agmatine + CO2 [RHEA:17641]
